Pentose phosphate pathway in Lelliottia amnigena
Subsystem of Lelliottia_amnigena_S4_bc4__testmultiplegenomes_RAST_fbamodel_SEED_model (TheMEMOLab/SalmonMicrobialGenomeAtlas_SMGA), a genome-scale metabolic model of Lelliottia amnigena. It holds 20 reactions and 21 genes.
The model file names no subsystems; reactions are grouped by the subsystem or pathway that their identifiers have in BiGG, VMH, KEGG or MetaCyc, so a group may be only a fragment of its pathway.

1. ATP:2-dehydro-3-deoxy-D-gluconate 6-phosphotransferase (rxn01123_c0), EC 2.7.1.178, 2.7.1.45
   ATP + 2-keto-3-deoxygluconate -> ADP + H+ + 2-Keto-3-deoxy-6-phosphogluconate  (cytosol_0)
   Genes: Lelliottia_amnigena_S4_bc4__testmultiplegenomes.RAST.CDS.2124

2. 2 dehydro 3 deoxy D gluconate 6 phosphate D glyceraldehyde 3 phosphate lyase (rxn03884_c0), EC 4.1.2.-, 4.1.2.14
   2-Keto-3-deoxy-6-phosphogluconate -> Pyruvate + Glyceraldehyde3-phosphate  (cytosol_0)
   Genes: Lelliottia_amnigena_S4_bc4__testmultiplegenomes.RAST.CDS.441

3. sedoheptulose 7 phosphate D glyceraldehyde 3 phosphate glyceronetransferase (rxn01333_c0), EC 2.2.1.2
   Glyceraldehyde3-phosphate + Sedoheptulose7-phosphate <-> D-fructose-6-phosphate + D-Erythrose4-phosphate  (cytosol_0)
   Genes: Lelliottia_amnigena_S4_bc4__testmultiplegenomes.RAST.CDS.3030 or Lelliottia_amnigena_S4_bc4__testmultiplegenomes.RAST.CDS.1046

4. Sedoheptulose 7 phosphate D glyceraldehyde 3 phosphate glycolaldehyde transferase (rxn01200_c0), EC 2.2.1.1
   Glyceraldehyde3-phosphate + Sedoheptulose7-phosphate <-> ribose-5-phosphate + D-Xylulose5-phosphate  (cytosol_0)
   Genes: (Lelliottia_amnigena_S4_bc4__testmultiplegenomes.RAST.CDS.1507 or Lelliottia_amnigena_S4_bc4__testmultiplegenomes.RAST.CDS.1047) or Lelliottia_amnigena_S4_bc4__testmultiplegenomes.RAST.CDS.954 or Lelliottia_amnigena_S4_bc4__testmultiplegenomes.RAST.CDS.955

5. D ribose 5 phosphate aldose ketose isomerase (rxn00777_c0), EC 5.3.1.6
   ribose-5-phosphate <-> D-Ribulose5-phosphate  (cytosol_0)
   Genes: Lelliottia_amnigena_S4_bc4__testmultiplegenomes.RAST.CDS.1499

6. D-Ribulose-5-phosphate 3-epimerase (rxn01116_c0), EC 5.1.3.1
   D-Ribulose5-phosphate <-> D-Xylulose5-phosphate  (cytosol_0)
   Genes: Lelliottia_amnigena_S4_bc4__testmultiplegenomes.RAST.CDS.1992

7. ATP D ribose 5 phosphate diphosphotransferase (rxn00770_c0), EC 2.7.6.1
   ATP + ribose-5-phosphate <-> AMP + H+ + PRPP  (cytosol_0)
   Genes: Lelliottia_amnigena_S4_bc4__testmultiplegenomes.RAST.CDS.354

8. D-Ribose 1,5-phosphomutase (rxn00778_c0), EC 5.4.2.2, 5.4.2.7
   ribose-5-phosphate -> Ribose 1-phosphate  (cytosol_0)
   Genes: Lelliottia_amnigena_S4_bc4__testmultiplegenomes.RAST.CDS.3001

9. 2 deoxy D ribose 5 phosphate acetaldehyde lyase D glyceraldehyde 3 phosphate forming (rxn00784_c0), EC 4.1.2.4
   deoxyribose-5-phosphate <-> Acetaldehyde + Glyceraldehyde3-phosphate  (cytosol_0)
   Genes: Lelliottia_amnigena_S4_bc4__testmultiplegenomes.RAST.CDS.2999

10. 6-Phospho-D-glucono-1,5-lactone lactonohydrolase (rxn01476_c0), EC 3.1.1.31
   H2O + 6-phospho-D-glucono-1-5-lactone -> H+ + 6-Phospho-D-gluconate  (cytosol_0)
   Genes: Lelliottia_amnigena_S4_bc4__testmultiplegenomes.RAST.CDS.3672

11. 6 Phospho D gluconate hydro lyase2 dehydro 3 deoxy 6 phospho D gluconate forming (rxn01477_c0), EC 4.2.1.12
   6-Phospho-D-gluconate -> H2O + 2-Keto-3-deoxy-6-phosphogluconate  (cytosol_0)
   Genes: Lelliottia_amnigena_S4_bc4__testmultiplegenomes.RAST.CDS.442

12. 6-Phospho-D-gluconate:NADP+ 2-oxidoreductase (decarboxylating) (rxn01115_c0), EC 1.1.1.351, 1.1.1.44
   NADP + 6-Phospho-D-gluconate -> NADPH + CO2 + D-Ribulose5-phosphate  (cytosol_0)
   Genes: Lelliottia_amnigena_S4_bc4__testmultiplegenomes.RAST.CDS.723 or Lelliottia_amnigena_S4_bc4__testmultiplegenomes.RAST.CDS.723

13. 6-phospho-D-gluconate:NADP+ 2-oxidoreductase (rxn01475_c0), EC 1.1.1.43
   NADP + 6-Phospho-D-gluconate <-> NADPH + 6-Phospho-2-dehydro-D-gluconate  (cytosol_0)
   Genes: Lelliottia_amnigena_S4_bc4__testmultiplegenomes.RAST.CDS.2578

14. 6-Phospho-D-gluconate hydro-lyase(2-dehydro-3-deoxy-6-phospho-D-gluconate-forming) (rxn15296_c0), EC 4.2.1.12
   6-Phospho-D-gluconate -> H2O + 2-Dehydro-3-deoxy-D-galactonate 6-phosphate  (cytosol_0)
   Genes: Lelliottia_amnigena_S4_bc4__testmultiplegenomes.RAST.CDS.442

15. ATP:D-Gluconate 6-phosphotransferase (rxn01275_c0), EC 2.7.1.12
   ATP + GLCN -> ADP + H+ + 6-Phospho-D-gluconate  (cytosol_0)
   Genes: Lelliottia_amnigena_S4_bc4__testmultiplegenomes.RAST.CDS.2044

16. ATP:D-ribose 5-phosphotransferase (rxn00772_c0), EC 2.7.1.15
   ATP + D-Ribose -> ADP + H+ + ribose-5-phosphate  (cytosol_0)
   Genes: Lelliottia_amnigena_S4_bc4__testmultiplegenomes.RAST.CDS.2347

17. ATP R glycerate 2 phosphotransferase (rxn08647_c0), EC 2.7.1.-, 2.7.1.165, 2.7.1.31
   ATP + Glycerate -> ADP + H+ + 2-Phospho-D-glycerate  (cytosol_0)
   Genes: Lelliottia_amnigena_S4_bc4__testmultiplegenomes.RAST.CDS.1740

18. ATP:ribose-1,5-bisphosphate phosphotransferase (rxn04651_c0), EC 2.7.4.23
   ATP + Ribose 1,5-bisphosphate -> ADP + H+ + PRPP  (cytosol_0)
   Genes: Lelliottia_amnigena_S4_bc4__testmultiplegenomes.RAST.CDS.2722

19. 2-Deoxy-D-ribose 1-phosphate 1,5-phosphomutase (rxn01986_c0), EC 5.4.2.7
   deoxyribose-1-phosphate <-> deoxyribose-5-phosphate  (cytosol_0)
   Genes: Lelliottia_amnigena_S4_bc4__testmultiplegenomes.RAST.CDS.3001

20. Deoxyribokinase (rxn01987_c0), EC 2.7.1.15
   ADP + H+ + deoxyribose-5-phosphate <-> ATP + Thyminose  (cytosol_0)
   Genes: Lelliottia_amnigena_S4_bc4__testmultiplegenomes.RAST.CDS.2347

Genes: Lelliottia_amnigena_S4_bc4__testmultiplegenomes.RAST.CDS.441, Lelliottia_amnigena_S4_bc4__testmultiplegenomes.RAST.CDS.1499, Lelliottia_amnigena_S4_bc4__testmultiplegenomes.RAST.CDS.442, Lelliottia_amnigena_S4_bc4__testmultiplegenomes.RAST.CDS.2124, Lelliottia_amnigena_S4_bc4__testmultiplegenomes.RAST.CDS.1992, Lelliottia_amnigena_S4_bc4__testmultiplegenomes.RAST.CDS.3672, Lelliottia_amnigena_S4_bc4__testmultiplegenomes.RAST.CDS.3030, Lelliottia_amnigena_S4_bc4__testmultiplegenomes.RAST.CDS.1046, Lelliottia_amnigena_S4_bc4__testmultiplegenomes.RAST.CDS.354, Lelliottia_amnigena_S4_bc4__testmultiplegenomes.RAST.CDS.723, Lelliottia_amnigena_S4_bc4__testmultiplegenomes.RAST.CDS.1507, Lelliottia_amnigena_S4_bc4__testmultiplegenomes.RAST.CDS.1047, Lelliottia_amnigena_S4_bc4__testmultiplegenomes.RAST.CDS.954, Lelliottia_amnigena_S4_bc4__testmultiplegenomes.RAST.CDS.955, Lelliottia_amnigena_S4_bc4__testmultiplegenomes.RAST.CDS.2044, Lelliottia_amnigena_S4_bc4__testmultiplegenomes.RAST.CDS.2347, Lelliottia_amnigena_S4_bc4__testmultiplegenomes.RAST.CDS.1740, Lelliottia_amnigena_S4_bc4__testmultiplegenomes.RAST.CDS.2722, Lelliottia_amnigena_S4_bc4__testmultiplegenomes.RAST.CDS.3001, Lelliottia_amnigena_S4_bc4__testmultiplegenomes.RAST.CDS.2999, Lelliottia_amnigena_S4_bc4__testmultiplegenomes.RAST.CDS.2578